Protein biosynthesis > organelle machinery > mitochondrial ribosome > small ribosomal subunit proteome > component mtRPS16
Oryza alta, MapMan bin assignment (PLAZA 5.0)

Identifier: 17.7.1.2.14
Parent bin: Protein biosynthesis > organelle machinery > mitochondrial ribosome > small ribosomal subunit proteome

Genes assigned to this bin (4):
GWHGAZTO049341, GWHGAZTO098548, GWHGAZTO095962, GWHGAZTO052119
